MapMan bin: Lipid metabolism > fatty acid biosynthesis > plastidial fatty acid synthase (ptFAS) system > termination of fatty acid chains > palmitoyl-ACP thioesterase (FATB)
Species: Hordeum vulgare
Database: MapMan bin assignment (PLAZA 5.0)
Identifier: 5.1.4.7.2
Parent bin: Lipid metabolism > fatty acid biosynthesis > plastidial fatty acid synthase (ptFAS) system > termination of fatty acid chains

Genes assigned to this bin (2):
- Horvu_MOREX_7H01G493000
- Horvu_MOREX_7H01G090300
